pyridoxal 5'-phosphate salvage II (plants)

Organism: Zea mays Ms71
Source: MaizeGDB_E2P2_Ms71 E2P2 pathway table (computationally predicted pathway/genome database)

Identifier: PWY-7204
Synonyms: vitamin B6 salvage (plants)
Pathway class: Vitamin B6 Biosynthesis
Evidence in the reference record: computational

Summary (from the reference record of this pathway):
Vitamin B6 is a group term for pyridoxal (PL), pyridoxine (PN), pyridoxamine (PM) and their 5'-phosphorylated derivatives pyridoxal 5'-phosphate (PLP), pyridoxine 5'-phosphate (PNP) and pyridoxamine 5'-phosphate (PMP) which are also referred to as vitamers. Plants, fungi and bacteria possess the biosynthetic capability to produce vitamin B6 via a de novo PLP biosynthesis [PMID 17822383] however auxotrophic organisms such as mammalians require the external uptake of the non-phosphorylated vitamers which are then being converted to PLP in the intracellular vitamin B6 salvage pathway [PMID 15483325]. Pyridoxal 5'-phosphate is considered the active form of vitamin B6 and is involved as essential cofactor in amino acid biosynthetic pathways [PMID 7840669] [PMID 11402193] [PMID 11344332] and a diversity of other enzymatic reactions [PMID 17512961] [PMID 19145213]. In plants, PLP is known as cofactor of various key enzymes which play a role in ethylene biosynthesis [PMID 10557240], chlorophyll and tetrapyrrole synthesis [PMID 12767809], de novo sphingolipid biosynthesis [PMID 11171191] and carbohydrate metabolism [PMID 6778873]. Moreover, vitamers have been shown to have antioxidant properties impeding the formation of reactive oxygen species (ROS) and are considered to be involved in stress response pathways [PMID 10687384] [PMID 17227548] [PMID 19903353] [PMID 19145213]. The vitamin B6 salvage pathway for plants is very similar to the bacterial variant (see pyridoxal 5'-phosphate salvage I). Three enzymes from plants catalyzing main reactions in the salvage pathway have been characterized so far. The non-phophorylated vitamers PL, PN, and PM are phosphorylated to PLP, PNP, and PMP through pyridoxal kinase(s). So far the phosphorylation of pyridoxal to pyridoxal 5'-phosphate has been demonstrated in wheat and Arabidopsis. Although not tested as substrates in these experiments it is expected that the pyridoxal kinase works likewise with pyridoxine and pyridoxamine [PMID 12244454] [PMID 15499907]. The reverse reactions catalyzed by phosphatases have been suggested based on homologues of microbial and animal genes that exist in plant genomes but no enzymes have been reported yet. The formed phosphorylated vitamers, i.e. pyridoxine 5'-phosphate and pyridoxamine 5'-phosphate are converted to pyridoxal 5'-phosphate by the catalytic action of pyridoxine/pyrimidine 5'-phosphate oxidases [PMID 17224143] [PMID 7138019]. In addition, a pyridoxal reductase from Arabidopsis has been purified that catalyzes the NADPH-dependent reduction of pyridoxal to pyridoxine [PMID 21533842]. Hence, it appears that plants, with the vitamin B6 salvage pathway, maintain pools of the various vitamers and possess the ability to generate and recycle non-phosphorylated and phosphorylated forms which upon demand generate the active vitamin B6 pyridoxal 5'-phosphate.

Reaction steps:
1. pyridoxine 5'-phosphate + H2O => pyridoxine + phosphate (EC 3.1.3.74; RXN-14181; location: periplasm (sensu Gram-negative Bacteria))
   enzyme: pyridoxal phosphatase, encoded by Zm00035ab012830, Zm00035ab038600, Zm00035ab055700, Zm00035ab064570, Zm00035ab248170, Zm00035ab341740, Zm00035ab355890, Zm00035ab375880, Zm00035ab412440
   follows step 2
2. ATP + pyridoxine => H+ + ADP + pyridoxine 5'-phosphate (EC 2.7.1.35; PNKIN-RXN)
   enzyme: pyridoxal kinase, encoded by Zm00035ab139980
   follows step 3, 4
3. dioxygen + pyridoxine 5'-phosphate => hydrogen peroxide + pyridoxal 5'-phosphate (EC 1.4.3.5; PNPOXI-RXN)
   enzyme: pyridoxal 5'-phosphate synthase, encoded by Zm00035ab001140, Zm00035ab028750, Zm00035ab253710
   follows step 4, 5
4. H+ + NADPH + pyridoxal <=> NADP+ + pyridoxine (EC 1.1.1.65; PYRIDOXINE-4-DEHYDROGENASE-RXN)
   enzyme: pyridoxine 4-dehydrogenase, encoded by Zm00035ab080060, Zm00035ab098730, Zm00035ab120990, Zm00035ab227330
   follows step 5
5. pyridoxal + ATP => pyridoxal 5'-phosphate + H+ + ADP (EC 2.7.1.35; PYRIDOXKIN-RXN)
   no enzyme is linked to this step in the database
   follows step 9, 3
6. pyridoxamine 5'-phosphate + H2O => pyridoxamine + phosphate (EC 3.1.3.74; RXN-14046)
   no enzyme is linked to this step in the database
   follows step 8, 7
7. ATP + pyridoxamine => H+ + ADP + pyridoxamine 5'-phosphate (EC 2.7.1.35; PYRAMKIN-RXN)
   no enzyme is linked to this step in the database
   follows step 8
8. dioxygen + H2O + pyridoxamine 5'-phosphate => ammonium + hydrogen peroxide + pyridoxal 5'-phosphate (EC 1.4.3.5; PMPOXI-RXN)
   no enzyme is linked to this step in the database
   follows step 6
9. pyridoxal 5'-phosphate + H2O => pyridoxal + phosphate (EC 3.1.3.74; 3.1.3.74-RXN; location: periplasm (sensu Gram-negative Bacteria), cytosol)
   no enzyme is linked to this step in the database
   follows step 5, 3

Genes (17): Zm00035ab012830, Zm00035ab038600, Zm00035ab055700, Zm00035ab064570, Zm00035ab248170, Zm00035ab341740, Zm00035ab355890, Zm00035ab375880, Zm00035ab412440, Zm00035ab139980, Zm00035ab001140, Zm00035ab028750, Zm00035ab253710, Zm00035ab080060, Zm00035ab098730, Zm00035ab120990, Zm00035ab227330
